A KEGG organism pathway
Organism: Leptotrichia sp. oral taxon 498 (Prokaryotes > Bacteria > Fusobacteriota > Leptotrichia)
The steps and any description are KEGG's general ones. This genome's genes are matched to them by orthology.

Reaction sequence 1:
1) Dimethylallyl diphosphate + Isopentenyl diphosphate => Geranyl diphosphate. Dimethylallyl diphosphate + Isopentenyl diphosphate <=> Diphosphate + Geranyl diphosphate (R01658, EC 2.5.1.1). Catalysed by geranylgeranyl diphosphate synthase, type II: BCB68_04840.
2) Geranyl diphosphate + Isopentenyl diphosphate => trans,trans-Farnesyl diphosphate. Geranyl diphosphate + Isopentenyl diphosphate <=> Diphosphate + trans,trans-Farnesyl diphosphate (R02003, EC 2.5.1.10). Catalysed by geranylgeranyl diphosphate synthase, type II: BCB68_04840.
3) trans,trans-Farnesyl diphosphate + Isopentenyl diphosphate => Geranylgeranyl diphosphate. trans,trans-Farnesyl diphosphate + Isopentenyl diphosphate <=> Diphosphate + Geranylgeranyl diphosphate (R02061, EC 2.5.1.29). Catalysed by geranylgeranyl diphosphate synthase, type II: BCB68_04840.

Reaction sequence 2 (genes listed for only part of it):
1) Acetyl-CoA <=> Acetoacetyl-CoA. Reaction R00238. No gene is listed for this step.
2) Acetoacetyl-CoA + Acetyl-CoA => (S)-3-Hydroxy-3-methylglutaryl-CoA. (S)-3-Hydroxy-3-methylglutaryl-CoA + CoA <=> Acetyl-CoA + H2O + Acetoacetyl-CoA (R01978, EC 2.3.3.10). Catalysed by hydroxymethylglutaryl-CoA synthase: BCB68_07675.
3) (S)-3-Hydroxy-3-methylglutaryl-CoA => (R)-Mevalonate. Reaction R02082. No gene is listed for this step.
4) (R)-Mevalonate => (R)-5-Phosphomevalonate. ATP + (R)-Mevalonate <=> ADP + (R)-5-Phosphomevalonate (R02245, EC 2.7.1.36). Catalysed by mevalonate kinase: BCB68_02505.
5) (R)-5-Phosphomevalonate => (R)-5-Diphosphomevalonate. ATP + (R)-5-Phosphomevalonate <=> ADP + (R)-5-Diphosphomevalonate (R03245, EC 2.7.4.2). Catalysed by phosphomevalonate kinase: BCB68_06290.
6) (R)-5-Diphosphomevalonate => Isopentenyl diphosphate. ATP + (R)-5-Diphosphomevalonate <=> ADP + Orthophosphate + Isopentenyl diphosphate + CO2 (R01121, EC 4.1.1.33). Catalysed by diphosphomevalonate decarboxylase: BCB68_02500.
7) Isopentenyl diphosphate <=> Dimethylallyl diphosphate (R01123, EC 5.3.3.2). Catalysed by isopentenyl-diphosphate Delta-isomerase: BCB68_06295.

Further reactions:
  (S)-3-Hydroxy-3-methylglutaryl-CoA <=> (R)-Mevalonate. (R)-Mevalonate + CoA + 2 NAD+ <=> (S)-3-Hydroxy-3-methylglutaryl-CoA + 2 NADH + 2 H+ (R02081, EC 1.1.1.88). Catalysed by hydroxymethylglutaryl-CoA reductase: BCB68_07665.
  D-Glyceraldehyde 3-phosphate + Pyruvate <=> 1-Deoxy-D-xylulose 5-phosphate. Pyruvate + D-Glyceraldehyde 3-phosphate <=> 1-Deoxy-D-xylulose 5-phosphate + CO2 (R05636, EC 2.2.1.7). Catalysed by 1-deoxy-D-xylulose-5-phosphate synthase: BCB68_06870.
  trans,trans-Farnesyl diphosphate => di-trans,poly-cis-Undecaprenyl diphosphate. trans,trans-Farnesyl diphosphate + 8 Isopentenyl diphosphate <=> di-trans,poly-cis-Undecaprenyl diphosphate + 8 Diphosphate (R06447, EC 2.5.1.31). Catalysed by undecaprenyl diphosphate synthase: BCB68_00990.

The pathway described above: Terpenoid backbone biosynthesis - Leptotrichia sp. oral taxon 498
KEGG pathway leq00900
Class: Metabolism > Metabolism of terpenoids and polyketides

Modules complete in this genome:
  C10-C20 isoprenoid biosynthesis, bacteria (M00364)
